Folate biosynthesis in Fretibacterium fastidiosum SGP1

Genome GCF_000210715.1 (Synergistota); 5 of 9 orthologous groups present.

- FolE2, GTP cyclohydrolase II (COG1469; EC 3.5.4.16): SY1_RS10880 (WP_015557046.1, 269 aa)
- NIF3, GTP cyclohydrolase II (COG0327; EC 3.5.4.16): SY1_RS06565 (WP_015556560.1, 256 aa)
- FolK, 7,8-dihydro-6-hydroxymethylpterin-pyrophosphokinase (COG0801; EC 2.7.6.3): SY1_RS12490 (WP_243440688.1, 75 aa)
- FolP, Dihydropteroate synthase (COG0294; EC 2.5.1.15): SY1_RS11845 (WP_208873878.1, 340 aa)
- FolC, Folylpolyglutamate synthase/Dihydrofolate synthase (COG0285; EC 6.3.2.12;EC 6.3.2.17): SY1_RS07380 (WP_208873284.1, 449 aa)
Not found in this genome: FolE (COG0302), PhoA (COG1785), FolB (COG1539), FolA (COG0262)
